A KEGG organism pathway
Organism: Lysobacter soli (Prokaryotes > Bacteria > other Gammaproteobacteria > Lysobacter)
The steps and any description are KEGG's general ones. This genome's genes are matched to them by orthology.

Genes
  GOY17_11585: Ku protein [K10979]
  ligD (GOY17_11560): DNA ligase D [K01971; EC 6.5.1.1]
  GOY17_11590: DNA polymerase domain-containing protein [K01971; EC 6.5.1.1]

Name of this pathway: Non-homologous end-joining - Lysobacter soli
KEGG pathway lsol03450
Class: Genetic Information Processing > Replication and repair

Nonhomologous end joining (NHEJ) eliminates DNA double-strand breaks (DSBs) by direct ligation. NHEJ involves binding of the KU heterodimer to double-stranded DNA ends, recruitment of DNA-PKcs (MRX complex in yeast), processing of ends, and recruitment of the DNA ligase IV (LIG4)-XRCC4 complex, which brings about ligation. A recent study shows that bacteria accomplish NHEJ using just two proteins (Ku and DNA ligase), whereas eukaryotes require many factors. NHEJ repairs DSBs at all stages of the cell cycle, bringing about the ligation of two DNA DSBs without the need for sequence homology, and so is error-prone.
